L-phenylalanine biosynthesis in Thermodesulfatator autotrophicus

Class: Amino-acid biosynthesis. Proteins placed by automatic annotation (unreviewed entries).

Sub-pathway: phenylpyruvate from prephenate
Step 1 of 1: prephenate dehydratase (EC 4.2.1.51); chorismate mutase (EC 5.4.99.5). Genes: TH606_04885 (A0A177E8Q6)
  prephenate + H(+) = 3-phenylpyruvate + CO2 + H2O [RHEA:21648]
  chorismate = prephenate [RHEA:13897]
